Lipid IV(A) biosynthesis in Campylobacter estrildidarum

Class: Glycolipid biosynthesis. Proteins placed by automatic annotation (unreviewed entries).

Sub-pathway: lipid IV(A) from (3R)-3-hydroxytetradecanoyl-[acyl-carrier-protein] and UDP-N-acetyl-alpha-D-glucosamine
Step 1 of 6: acyl-[acyl-carrier-protein]--UDP-N-acetylglucosamine O-acyltransferase (EC 2.3.1.129). Genes: lpxA (CQA69_02995, A0A4U7BR89)
  a (3R)-hydroxyacyl-[ACP] + UDP-N-acetyl-alpha-D-glucosamine = a UDP-3-O-[(3R)-3-hydroxyacyl]-N-acetyl-alpha-D-glucosamine + holo-[ACP] [RHEA:67812]
Step 2 of 6: UDP-3-O-acyl-N-acetylglucosamine deacetylase (EC 3.5.1.108). Genes: lpxC (CQA69_03695, A0A4V6YB31)
  a UDP-3-O-[(3R)-3-hydroxyacyl]-N-acetyl-alpha-D-glucosamine + H2O = a UDP-3-O-[(3R)-3-hydroxyacyl]-alpha-D-glucosamine + acetate [RHEA:67816]
Step 6 of 6: tetraacyldisaccharide 4'-kinase (EC 2.7.1.130). Genes: lpxK (CQA69_06650, A0A4U7BIZ8)
  a lipid A disaccharide + ATP = a lipid IVA + ADP + H(+) [RHEA:67840]
